Glycolysis in Paradevosia shaoguanensis J5-3

Genome GCF_016801025.1 (Alphaproteobacteria); 10 of 18 orthologous groups present.

- Pgi, Glucose-6-phosphate isomerase (COG0166; EC 5.3.1.9): JNE37_RS19155 (WP_203064349.1, 547 aa)
  alpha-D-glucose 6-phosphate = beta-D-fructose 6-phosphate
- RbsK, 6-phosphofructokinase, ribokinase family (COG0524; EC 2.7.1.11): JNE37_RS04170 (WP_203065406.1, 302 aa), JNE37_RS04555 (WP_035032338.1, 299 aa), JNE37_RS06775 (WP_203065751.1, 299 aa), JNE37_RS08540 (WP_203065950.1, 333 aa), JNE37_RS09650 (WP_203066090.1, 641 aa), JNE37_RS09715 (WP_203066100.1, 304 aa), JNE37_RS11585 (WP_203062845.1, 319 aa), JNE37_RS17895 (WP_203064075.1, 314 aa)
  beta-D-fructose 6-phosphate + ATP = beta-D-fructose 1,6-bisphosphate + ADP + H(+)
- Fba, Fructose bisphosphate aldolase, class II (COG0191; EC 4.1.2.13): JNE37_RS01155 (WP_035027762.1, 359 aa)
  beta-D-fructose 1,6-bisphosphate = D-glyceraldehyde 3-phosphate + dihydroxyacetone phosphate
- Fba1, Fructose bisphosphate aldolase, class I (COG3588; EC 4.1.2.13): JNE37_RS12035 (WP_035035633.1, 340 aa)
  beta-D-fructose 1,6-bisphosphate = D-glyceraldehyde 3-phosphate + dihydroxyacetone phosphate
- TpiA, Triosephosphate isomerase (COG0149; EC 5.3.1.1): JNE37_RS18975 (WP_203064317.1, 251 aa)
  D-glyceraldehyde 3-phosphate = dihydroxyacetone phosphate
- GapA, Glyceraldehyde-3-phosphate dehydrogenase (COG0057; EC 1.2.1.12): JNE37_RS12050 (WP_035035640.1, 335 aa)
  D-glyceraldehyde 3-phosphate + phosphate + NAD(+) = (2R)-3-phospho-glyceroyl phosphate + NADH + H(+)
- Pgk, 3-phosphoglycerate kinase (COG0126; EC 2.7.2.3): JNE37_RS01160 (WP_203065055.1, 407 aa), JNE37_RS12040 (WP_203062962.1, 400 aa)
  (2R)-3-phosphoglycerate + ATP = (2R)-3-phospho-glyceroyl phosphate + ADP
- GpmA, Phosphoglycerate mutase, BPG-dependent (COG0588; EC 5.4.2.11): JNE37_RS08570 (WP_035090059.1, 204 aa)
  (2R)-2-phosphoglycerate = (2R)-3-phosphoglycerate
- Eno, Enolase (COG0148; EC 4.2.1.11): JNE37_RS19205 (WP_182397352.1, 425 aa)
  (2R)-2-phosphoglycerate = phosphoenolpyruvate + H2O
- PykF, Pyruvate kinase (COG0469; EC 2.7.1.40): JNE37_RS07265 (WP_035029537.1, 478 aa)
  pyruvate + ATP = phosphoenolpyruvate + ADP + H(+)
Not found in this genome: Glk (COG0837), Hxk (COG5026), OxdD (COG2140), PfkA (COG0205), Pfk2 (COG4809), FbaB (COG1830), GpmI (COG0696), ApgM (COG3635)
